A pathway in Sus scrofa.

Interactions (the order is not curated; it follows the arrows of the diagram):
1. glucose -> glucose (catalysed by SLC2A1:SLC2A3 complex; PMID 23630460)
2. glucose stimulates [Glycolysis]
3. [Glycolysis] -> 3PG (dashed line)
4. 3PG stimulates [Glycolysis]
5. 3PG + NAD+ => PHP + (H⁺, NADH) (catalysed by PHGDH; PMID 33511116)
6. [Glycolysis] -> pyruvate (dashed line)
7. pyruvate => Acetyl-CoA (catalysed by PDHA1:DLAT:DLD complex; PMID 33511116)
8. Acetyl-CoA stimulates [TCA cycle]
9. [TCA cycle] -> 2-oxoglutarate (dashed line)
10. 2-oxoglutarate + L-Aspartate -> glutamate (catalysed by GOT1; PMID 30459650)
11. glutamate => glutamine (catalysed by GLUL; PMID 30459650, 33050345)
12. glutamine -> glutamine (catalysed by SLC38A5:SLC38A3 complex, SLC38A1:SLC38A2 complex; PMID 30459650)
13. glutamine => glutamate (catalysed by GLS:GLS2 complex; PMID 30459650, 33511116)
14. glutamate -> glutamate [vesicle] (catalysed by SLC17A6:SLC17A7 complex; inhibited by GRM8:GRM7:GRM4:GRM2 complex)
15. PHP + glutamate => 3-Phosphoserine + 2-ketoglutarate (catalysed by PSAT1; PMID 33511116)
16. 3-Phosphoserine -> L-serine (catalysed by PSPH; PMID 33511116)
17. L-serine -> L-serine (catalysed by SLC7A10, SLC1A4; PMID 29018191)
18. L-serine => D-serine (catalysed by SRR; PMID 29018191, 23630460, 30459650)
19. L-serine => Glycine (catalysed by SHMT1:SHMT2 complex; PMID 33511116)
20. L-serine => D-serine (catalysed by SRR; PMID 29018191, 23630460)
21. D-serine -> D-serine (catalysed by SLC1A4, SLC7A10; PMID 29018191)
22. D-serine + Glycine -> (Glycine, D-serine) (catalysed by SLC7A10)
23. D-serine => 2-oxoglutarate + (NH3(+), H2O2) (catalysed by DAO; PMID 19909229)
24. D-serine -> D-serine [vesicle] (PMID 29018191)
25. (Glycine, D-serine) stimulates GRIN1:GRIN2A:GRIN2D:GRIN2C:GRIN3B:GRIN2B:GRIN3A complex
26. GRIN1:GRIN2A:GRIN2D:GRIN2C:GRIN3B:GRIN2B:GRIN3A complex stimulates Ca²⁺ (PMID 22287959)
27. Ca²⁺ stimulates PRKCG:PRKCB:PRKCA complex
28. Ca²⁺ stimulates CALM1 (PMID 22287959)
29. PRKCG:PRKCB:PRKCA complex stimulates GRIN1:GRIN2A:GRIN2D:GRIN2C:GRIN3B:GRIN2B:GRIN3A complex
30. CALM1 stimulates CAMK2A:CAMK2G:CAMK2B:CAMK2D complex (PMID 22287959)
31. CALM1 stimulates PP3 (inhibited by cAMP; PMID 21779718)
32. CALM1 stimulates cAMP (catalysed by ADCY1:ADCY3:ADCY8 complex; PMID 22287959)
33. CALM1 stimulates CAMKK2:CAMKK1 complex (PMID 11403878)
34. PP3 stimulates PPP1CC:PPP1CB:PPP1CA complex (PMID 21779718)
35. PP3 stimulates CFL1
36. PPP1CC:PPP1CB:PPP1CA complex stimulates [Long term depression] (PMID 21779718)
37. CFL1 stimulates Spine shrinkage
38. cAMP stimulates PRKACA (PMID 22287959)
39. PRKACA stimulates [MAPK Signaling Pathway] (PMID 22287959)
40. PRKACA stimulates CREB1
41. [MAPK Signaling Pathway] -> MAPK1:MAPK3 complex (dashed line)
42. MAPK1:MAPK3 complex stimulates CREB1
43. MAPK1:MAPK3 complex -| NSMF (PMID 20842175)
44. NSMF -| CREB1
45. CAMKK2:CAMKK1 complex stimulates CAMK4 (PMID 11403878)
46. CAMK4 stimulates CREB1 (PMID 22287959)
47. Mg²⁺ stimulates PSPH (PMID 15291819)
48. DISC1 modifies SRR (PMID 27187935)
49. vesicle -> glutamate (dashed line; PMID 29018191)
50. glutamate stimulates SLC1A6:SLC1A1 complex
51. glutamate stimulates GRM8:GRM7:GRM4:GRM2 complex
52. glutamate stimulates GRIK4:GRIK3:GRIK5:GRIK2:GRIK1 complex
53. glutamate stimulates GRIA3:GRIA4:GRIA2:GRIA1 complex
54. glutamate stimulates GRM1:GRM5 complex
55. glutamate stimulates GRIN1:GRIN2A:GRIN2D:GRIN2C:GRIN3B:GRIN2B:GRIN3A complex
56. glutamate => glutamate (catalysed by SLC1A2:SLC1A3 complex)
57. glutamate stimulates TRPM4:GRIN2B:GRIN1:GRIN2C:GRIN2D complex
58. SLC1A6:SLC1A1 complex -> glutamate
59. GRIK4:GRIK3:GRIK5:GRIK2:GRIK1 complex stimulates [Depolarisation]
60. GRIA3:GRIA4:GRIA2:GRIA1 complex => GRIA3:GRIA4:GRIA2:GRIA1 complex (stimulated by CAMK2A:CAMK2G:CAMK2B:CAMK2D complex, PRKCG:PRKCB:PRKCA complex; inhibited by PPP1CC:PPP1CB:PPP1CA complex; PMID 21779718)
61. GRIA3:GRIA4:GRIA2:GRIA1 complex stimulates [Depolarisation]
62. GRM1:GRM5 complex stimulates PLCB2:PLCB1:PLCB3:PLCB4 complex (PMID 22287959)
63. PLCB2:PLCB1:PLCB3:PLCB4 complex stimulates (1,3-diglycerides, 1,2-diglycerides) (PMID 22287959)
64. (1,3-diglycerides, 1,2-diglycerides) stimulates PRKCG:PRKCB:PRKCA complex (PMID 22287959)
65. TRPM4:GRIN2B:GRIN1:GRIN2C:GRIN2D complex -| [MAPK Signaling Pathway] (PMID 33050345)
66. TRPM4:GRIN2B:GRIN1:GRIN2C:GRIN2D complex stimulates NSMF (PMID 24742457, 20842175)
67. TRPM4:GRIN2B:GRIN1:GRIN2C:GRIN2D complex stimulates [Apoptosis] (PMID 20842175)
68. Glycine -> Glycine (catalysed by SLC6A9)
69. Glycine => Glycine (catalysed by SLC6A9)
70. SMAD7 drives transcription or translation of SMAD7 (stimulated by SMAD2:SMAD3:SMAD4 complex; PMID 17440456)
71. SMAD7 -| TRAF5 (PMID 17440456)
72. TRAF5 stimulates NFKB2:NFKB1 complex (PMID 17440456)
73. NFKB2:NFKB1 complex -| SLC1A2:SLC1A3 complex
74. GFAP drives transcription or translation of GFAP (stimulated by STAT3)
75. GFAP stimulates Mechanical Strength
76. SOCS3 drives transcription or translation of SOCS3 (stimulated by STAT1; inhibited by STAT3; PMID 33510058)
77. SOCS3 -| JAK1 (PMID 33510058)
78. JAK1 stimulates STAT3 (PMID 33510058)
79. STAT3 stimulates [Cell Survival]
80. (TGFB1, TGFB2, TGFB3, BDNF, NGF, FGF2) -> NGF:BDNF:TGFB1:TGFB2:FGF2:TGFB3 complex
81. NGF:BDNF:TGFB1:TGFB2:FGF2:TGFB3 complex stimulates ([Cell survival], [Neuroprotection]) (PMID 32932623)
82. TGFB1 drives transcription or translation of TGFB1 (stimulated by STAT6; PMID 23087426)
83. TGFB2 drives transcription or translation of TGFB2 (stimulated by STAT6; PMID 23087426)
84. (NGF, NOS1, TNF, IL6) -> (nitric oxide, IL1B, TNF, IL6) (PMID 33239064)
85. (nitric oxide, IL1B, TNF, IL6) -| ([Cell survival], [Neuroprotection]) (PMID 32932623)
86. NGF drives transcription or translation of NGF (stimulated by NFKB2:NFKB1 complex; PMID 27443914)
87. TGFB3 drives transcription or translation of TGFB3 (stimulated by STAT6; PMID 23087426)
88. NOS1 drives transcription or translation of NOS1 (stimulated by NFKB2:NFKB1 complex; PMID 27443914)
89. BDNF drives transcription or translation of BDNF (stimulated by STAT6; PMID 23087426)
90. TNF drives transcription or translation of TNF (stimulated by NFKB2:NFKB1 complex; PMID 27443914)
91. NGF drives transcription or translation of NGF (stimulated by STAT6; PMID 23087426)
92. IL6 drives transcription or translation of IL6 (stimulated by NFKB2:NFKB1 complex; PMID 27443914)
93. FGF2 drives transcription or translation of FGF2 (stimulated by STAT6; PMID 23087426)
94. (IL1A, IL1B) stimulates IL1R2:IL1R1 complex
95. IL1R2:IL1R1 complex stimulates NFKB2:NFKB1 complex (PMID 33510058)
96. IFNG stimulates IFNGR2:IFNGR1 complex
97. IFNGR2:IFNGR1 complex stimulates NFKB2:NFKB1 complex (PMID 33510058)
98. IFNGR2:IFNGR1 complex stimulates STAT1
99. IL10 stimulates IL10RB:IL10RA complex
100. IL10RB:IL10RA complex stimulates JAK1
101. IGF1 stimulates INSR
102. INSR stimulates IRS1
103. IRS1 stimulates [PI3K/AKT signaling] (stimulated by JAK1)
104. [PI3K/AKT signaling] -> AKT1 (dashed line; PMID 33510058)
105. AKT1 stimulates SLC2A1:SLC2A3 complex
106. AKT1 stimulates [Cell Survival] (PMID 23087426)
107. TNF stimulates TNFRSF1B:TNFRSF1A complex
108. TNFRSF1B:TNFRSF1A complex stimulates TRAF5 (PMID 17440456)
109. IL13:IL10:IL4 complex stimulates IL13RA1:IL4R complex (PMID 23087426)
110. IL13:IL10:IL4 complex -| (nitric oxide, IL1B, TNF, IL6) (PMID 33239064)
111. IL13RA1:IL4R complex stimulates STAT6 (PMID 23087426)
112. STAT6 -| NFKB2:NFKB1 complex
113. IL6:LIF:CNTF complex stimulates IL6ST:IL6R complex
114. IL6ST:IL6R complex stimulates JAK1
115. TGFB1:TGFB2:TGFB3 complex stimulates TGFBR2:TGFBR3:TGFBR1 complex
116. TGFBR2:TGFBR3:TGFBR1 complex stimulates SMAD2:SMAD3:SMAD4 complex (PMID 17440456)
117. ARC drives transcription or translation of ARC (stimulated by CREB1; PMID 11403878)
118. FOS drives transcription or translation of FOS (stimulated by CREB1; PMID 11403878)
119. NGF drives transcription or translation of NGF (stimulated by CREB1; PMID 11403878)
120. BDNF drives transcription or translation of BDNF (stimulated by CREB1; PMID 11403878)
121. BCL2 drives transcription or translation of BCL2 (stimulated by CREB1; PMID 11403878)
122. (BCL2, FOS, BDNF, NGF, ARC) -> ARC:BCL2:FOS:BDNF:NGF complex
123. ARC:BCL2:FOS:BDNF:NGF complex stimulates ([Cell survival], [Neuroprotection])
124. ARC:BCL2:FOS:BDNF:NGF complex -| [Apoptosis]
125. ARC:BCL2:FOS:BDNF:NGF complex stimulates [Long-term potentiation]
126. (STAT3, STAT6) stimulates LIF:LTA:IGF1:TGFB1:TGFB2:TGFB3:IL4:IL10 complex
127. LIF:LTA:IGF1:TGFB1:TGFB2:TGFB3:IL4:IL10 complex -> (IL6, IL13, LIF, CNTF, TGFB1, TGFB2, TGFB3, IL10, IL4, IGF1)
128. LIF:LTA:IGF1:TGFB1:TGFB2:TGFB3:IL4:IL10 complex -> NGF:BDNF:TGFB1:TGFB2:FGF2:TGFB3 complex
129. (STAT1, NFKB2, NFKB1) stimulates superoxide:IL1A:IL12A:IL12B:NOS1:2xIL1B:TNF complex
130. superoxide:IL1A:IL12A:IL12B:NOS1:2xIL1B:TNF complex -> (IL1A, IL1B, TNF, IFNG)
131. superoxide:IL1A:IL12A:IL12B:NOS1:2xIL1B:TNF complex -> (nitric oxide, IL1B, TNF, IL6)

Genes and proteins (140): IL13RA1, NFKB2, IL1R2, LIF, TRAF5, IL4, TNFRSF1B, IL4R, GFAP, IL6, SMAD2, NGF, IL1A, IL6ST, IFNG, TGFBR2, STAT3, TNFRSF1A, BDNF, TGFB1, LTA, IL13, IL10RB, JAK1, STAT1, TGFBR3, DAO, IL12A, SOCS3, STAT6, IL10RA, IRS1, AKT1, TGFB2, IL6R, SMAD3, IL1R1, TGFBR1, SMAD7, INSR, IL12B, FGF2, NOS1, TGFB3, IL1B, SMAD4, NFKB1, GRIN1, GRM8, GRIK4, GRIN2A, GRIK3, PPP1CC, GRIN2D, GRIK5, GRM7, CAMKK2, MAPK1, SHMT1, GLUL, CAMK4, PHGDH, GOT1, CAMK2A, LRRC8B, LRRC8E, LRRC8A, SRR, GRIN2C, SLC1A4, GRIA3, PSPH, GRIA4, GRIK2, GRIA2, GRM4, GRIN3B, PLCB2, PRKACA, PRKCG, ADCY1, LRRC8D, PSAT1, PRKCB, PLCB1, PPP1CB, SLC38A1, SLC6A9, CAMK2G, PDHA1, GRM1, ADCY3, PRKCA, MAPK3, CAMKK1, PLCB3, PPP1CA, NSMF, GRIN2B, SLC1A6, SHMT2, DLAT, DLD, ADCY8, DISC1, LRRC8C, SLC38A2, CFL1, TRPM4, PLCB4, CAMK2B, GRM2, GRIK1, CAMK2D, GRIA1, SLC1A1, CALM1, GRIN3A, GLS, GLS2, SLC17A6, SLC17A7, SLC38A5, SLC38A3, GRM5, SLC7A10, SLC2A1, SLC2A3, CNTF, TNF, IL10, IGF1, SLC1A2, SLC1A3, IFNGR2, IFNGR1, CREB1, ARC, BCL2, FOS

Metabolites: superoxide, NH3(+), LPS, H2O2, nitric oxide, Acetyl-CoA, glutamate, L-Aspartate, PHP, PP3, glutamine, 2-oxoglutarate, Mg²⁺, L-serine, H⁺, D-serine, cAMP, 1,3-diglycerides, Glycine, 3PG, 1,2-diglycerides, 3-Phosphoserine, pyruvate, NAD+, Ca²⁺, 2-ketoglutarate, NADH, glucose

Pathway name: Neuroinflammation and glutamatergic signaling
Organism: Sus scrofa. WikiPathways WP5083.
This pathway was inferred from Homo sapiens pathway WP5083.gpml (WP5083_r140407) with a 95.0% conversion rate.
Classified as: astrocyte; glial cell; signaling pathway pertinent to immunity; neuron; neuropsychiatric disease pathway; microglial cell; signaling pathway pertinent to the brain and nervous system

This pathway shows the relation between neuroinflammation and glutamatergic signaling. Pre-synaptic neurons release glutamate, which acts on various receptors (kainate, metabotropic, AMPA and NMDA), thereby regulating LTP, LDP, neuronal survival and proliferation. Glutamate retro-signaling negatively regulates its exocytotic release. The remainder of glutamate is taken up by astrocytes through EAAT1-4. Glutamine is generated from blood-derived glucose, transported to pre-synaptic neurons and converted into glutamate. Alternatively, glucose is converted into D-serine, which functions as co-agonist for NMDARs and is broken down by DAAO. CNS inflammation induces M1 and M2 microglia, which modulate neuronal and astrocyte function.

Linked pathways: Cell Survival; PI3K/AKT signaling; Cell survival; TCA cycle; Long-term potentiation; Glycolysis; MAPK Signaling Pathway; Apoptosis; Neuroprotection; Depolarisation; Long term depression
Diagram labels: Astrocyte; Glutamine-glutamate metabolism; Pre-synaptic neuron; D-Serine metabolism; Legend; GeneProduct; Data node for a gene or its product; Metabolite; Data node for a metabolite; Data node for a pathway; Pathway; Translocation; Vesicle release; mim-conversion; End-product of pathway; Protein biosynthesis; mim-stimulation; mim-catalysis; mim-inhibition; mim-transcription-translation; Pro-inflammatory factors; Anti-inflammatory factors; M2 Microglia; Resting Microglia; Peripheral macrophages, T cells, inflammatory markers; Post-synaptic neuron; M1 Microglia
Notes on components:
- NSMF: Synonym: Jacob
Literature for components:
- GFAP: PMID 25078115
- IL6: PMID 25078115, 33239064
- STAT3: PMID 33239064
- INSR: PMID 33510058
- [TCA cycle]: PMID 33050345
- [Long-term potentiation]: PMID 33050345
- PHGDH: PMID 23630460
- SLC1A4: PMID 29018191, 23630460
- 2-oxoglutarate: PMID 30459650
- SLC6A9: PMID 29018191
- 3PG: PMID 30459650
- CFL1: PMID 29898976
- pyruvate: PMID 30459650
- [Depolarisation]: PMID 30459650
- Ca²⁺: PMID 30459650
- SLC7A10: PMID 29018191
- IL1B: PMID 25078115, 33239064
- TNF: PMID 25078115, 33239064
- IL10: PMID 25078115, 33239064
- IFNG: PMID 25078115, 33239064
- CREB1: PMID 33050345
- SMAD7: PMID 17440456
- SOCS3: PMID 33510058
References:
- Timothy V P Bliss et al. (2011) Long-term potentiation and long-term depression: a clinical perspective Clinics (Sao Paulo).. PMID 21779718
- Yves Peeraer et al. (2004) How calcium inhibits the magnesium-dependent enzyme human phosphoserine phosphatase Eur J Biochem.. PMID 15291819
- SP Gadani et al. (2013) Interleukin-4: A Cytokine to Remember J Immunol.. PMID 23087426
- Guochuan E Tsai et al. (2010) Strategies to enhance N-methyl-D-aspartate receptor-mediated neurotransmission in schizophrenia, a critical review and meta-analysis Curr Pharm Des.. PMID 19909229
- S Morgello et al. (1995) The human blood-brain barrier glucose transporter (GLUT1) is a glucose transporter of gray matter astrocytes Glia.. PMID 7615345
- Hyuk Sung Kwon et al. (2020) Neuroinflammation in neurodegenerative disorders: the roles of microglia and astrocytes Transl Neurodegener.. PMID 33239064
- K Tanaka (2001) Alteration of second messengers during acute cerebral ischemia - adenylate cyclase, cyclic AMP-dependent protein kinase, and cyclic AMP response element binding protein Prog Neurobiol.. PMID 11403878
- Girling, K.D. et al. (2016) Neuroprotective strategies for NMDAR-mediated excitotoxicity in Huntington’s Disease Frontiers in Biology. DOI 10.1007/s11515-016-1425-z
- Meng Xia et al. (2016) DISC1, astrocytes and neuronal maturation: a possible mechanistic link with implications for mental disorders J Neurochem.. PMID 27187935
- Ding ZB et al. (2021) Astrocytes: a double-edged sword in neurodegenerative diseases Neural Regen Res.. PMID 33510058
- Giles E Hardingham et al. (2010) Synaptic versus extrasynaptic NMDA receptor signalling: implications for neurodegenerative disorders Nat Rev Neurosci.. PMID 20842175
- Kim E et al. (2020) Deleterious Alteration of Glia in the Brain of Alzheimer's Disease Int J Mol Sci.. PMID 32932623
- Bukke VN et al. (2020) The Dual Role of Glutamatergic Neurotransmission in Alzheimer's Disease: From Pathophysiology to Pharmacotherapy Int J Mol Sci.. PMID 33050345
- Marion R Van Horn et al. (2013) D-serine as a gliotransmitter and its roles in brain development and disease Front Cell Neurosci.. PMID 23630460
- S Beltrán-Castillo et al. (2017) D-serine released by astrocytes in brainstem regulates breathing response to CO 2 levels Nat Commun.. PMID 29018191
- Comer AL et al. (2020) The Inflamed Brain in Schizophrenia: The Convergence of Genetic and Environmental Risk Factors That Lead to Uncontrolled Neuroinflammation Front Cell Neurosci.. PMID 33061891
- Eduardo E Benarroch (2018) Glutamatergic synaptic plasticity and dysfunction in Alzheimer disease: Emerging mechanisms Neurology. PMID 29898976
- Seth RB et al. (2007) Smads keep TABs on inflammation Nat Immunol.. PMID 17440456
- Salvi V et al. (2017) Role of Atypical Chemokine Receptors in Microglial Activation and Polarization Front Aging Neurosci.. PMID 28603493
- Zhen Wei et al. (2021) Metabolism of Amino Acids in Cancer Front Cell Dev Biol.. PMID 33511116
- Sanah Sadiq et al. (2012) Metal toxicity at the synapse: presynaptic, postsynaptic, and long-term effects J Toxicol.. PMID 22287959
- Avila-Muñoz E et al. (2014) When astrocytes become harmful: functional and inflammatory responses that contribute to Alzheimer's disease Ageing Res Rev.. PMID 25078115
- Yu-Ying Mei et al. (2018) Astrocytic Regulation of Glutamate Transmission in Schizophrenia Front Psychiatry.. PMID 30459650
- Gasparini F et al. (2013) Metabotropic glutamate receptors for Parkinson's disease therapy Parkinsons Dis. PMID 23853735
- Emanuela Colombo et al. (2016) Astrocytes: Key Regulators of Neuroinflammation Trends Immunol.. PMID 27443914
- Tang Y et al. . PMID 25598354
- Matthew P Parsons et al. (2014) Extrasynaptic NMDA receptor involvement in central nervous system disorders Neuron.. PMID 24742457